6-gingerol analog biosynthesis (engineered) in Hypericibacter adhaerens
Subsystem of Hypericibacter-adhaerens (paromita98/RECONSTRUCTION-OF-GENOME-SCALE-METABOLIC-MODEL), a genome-scale metabolic model of Hypericibacter adhaerens. It holds 44 reactions and 7 genes.

reaction | equation | compartment | EC | gene rule | PMID
Butanoate:CoA ligase (AMP-forming) | ATP + CoA + Butyrate -> PPi + H+ + AMP + Butyryl-CoA | cytosol | 6.2.1.3 | NZ_CP042582_1_3287269_3285674 | -
Palmitate:CoA ligase (AMP-forming) | ATP + CoA + Palmitate -> PPi + H+ + AMP + Palmitoyl-CoA | cytosol | 6.2.1.3 | NZ_CP042582_1_3287269_3285674 | -
acyl-CoA oxidase (hexadecanoyl-CoA), peroxisomal | O2 + Palmitoyl-CoA -> H2O2 + (2E)-Hexadecenoyl-CoA | cytosol | 1.3.3.6 | NZ_CP042582_1_3042916_3044061 | -
4-Coumarate:CoA ligase (AMP-forming) | ATP + CoA + 4-Coumarate -> PPi + H+ + AMP + 4-Coumaroyl-CoA | cytosol | 6.2.1.12 | NZ_CP042582_1_5336365_5334329 | -
Caffeate:CoA ligase (AMP-forming) | ATP + CoA + Caffeate -> PPi + H+ + AMP + Caffeoyl-CoA | cytosol | 6.2.1.12 | NZ_CP042582_1_5336365_5334329 | -
Ferulate:CoA ligase (AMP-forming) | ATP + CoA + Ferulate -> PPi + H+ + AMP + Feruloyl-CoA | cytosol | 6.2.1.34 | NZ_CP042582_1_1697096_1695576 or NZ_CP042582_1_2028288_2026864 or NZ_CP042582_1_4995537_4996955 or NZ_CP042582_1_5336365_5334329 or NZ_CP042582_1_5761591_5760182 | -
Sinapate:CoA ligase (AMP-forming) | ATP + CoA + Sinapate -> PPi + H+ + AMP + Sinapoyl-CoA | cytosol | 6.2.1.12 | NZ_CP042582_1_5336365_5334329 | -
trans-Cinnamate:CoA ligase (AMP-forming) | ATP + CoA + (E)-Cinnamate -> PPi + H+ + AMP + Cinnamoyl-CoA | cytosol | 6.2.1.12 | NZ_CP042582_1_5336365_5334329 | -
4-coumarate:CoA ligase (AMP-forming) | ATP + CoA + 5-Hydroxyferulate -> PPi + AMP + 5-Hydroxyferuloyl-CoA | cytosol | 6.2.1.12 | NZ_CP042582_1_5336365_5334329 | -
FACOAL140(ISO) | ATP + CoA + fa1 -> PPi + AMP + fa1coa | cytosol | 6.2.1.3 | NZ_CP042582_1_3287269_3285674 | -
FACOAL150(anteiso) | ATP + CoA + fa4 -> PPi + AMP + fa4coa | cytosol | 6.2.1.3 | NZ_CP042582_1_3287269_3285674 | -
FACOAL150(ISO) | ATP + CoA + fa3 -> PPi + AMP + fa3coa | cytosol | 6.2.1.3 | NZ_CP042582_1_3287269_3285674 | -
FACOAL160(ISO) | ATP + CoA + fa6 -> PPi + AMP + fa6coa | cytosol | 6.2.1.3 | NZ_CP042582_1_3287269_3285674 | -
FACOAL170(anteiso) | ATP + CoA + fa12 -> PPi + AMP + fa12coa | cytosol | 6.2.1.3 | NZ_CP042582_1_3287269_3285674 | -
FACOAL170(ISO) | ATP + CoA + fa11 -> PPi + AMP + fa11coa | cytosol | 6.2.1.3 | NZ_CP042582_1_3287269_3285674 | -
acyl-coenzyme A ligase | ATP + CoA + Myristic acid -> PPi + H+ + AMP + Myristoyl-CoA | cytosol | 6.2.1.3 | NZ_CP042582_1_3287269_3285674 | -
acyl-CoA oxidase | O2 + Myristoyl-CoA -> H2O2 + (2E)-Tetradecenoyl-CoA | cytosol | 1.3.3.6 | NZ_CP042582_1_3042916_3044061 | -
fatty-acid-CoA ligase (decanoate transport via vectoral Co-A coupling) | ATP [cytosol] + CoA [cytosol] + H+ [extracellular space] + Decanoate [extracellular space] -> PPi [cytosol] + 2 H+ [cytosol] + AMP [cytosol] + Decanoyl-CoA [cytosol] | several | 6.2.1.3 | NZ_CP042582_1_3287269_3285674 | -
acyl-CoA oxidase (decanoyl-CoA), peroxisomal | O2 + Decanoyl-CoA -> H2O2 + (2E)-Decenoyl-CoA | cytosol | 1.3.3.6 | NZ_CP042582_1_3042916_3044061 | -
fatty-acid-CoA ligase (dodecanoate transport via vectoral Co-A coupling) | ATP [cytosol] + CoA [cytosol] + H+ [extracellular space] + ddca [extracellular space] -> PPi [cytosol] + 2 H+ [cytosol] + AMP [cytosol] + Lauroyl-CoA [cytosol] | several | 6.2.1.3 | NZ_CP042582_1_3287269_3285674 | -
acyl-CoA oxidase (dodecanoyl-CoA), peroxisomal | O2 + Lauroyl-CoA -> H2O2 + (2E)-Dodecenoyl-CoA | cytosol | 1.3.3.6 | NZ_CP042582_1_3042916_3044061 | -
fatty-acid-CoA ligase (tetradecanoate transport via vectoral Co-A coupling) | ATP [cytosol] + CoA [cytosol] + H+ [extracellular space] + Myristic acid [extracellular space] -> PPi [cytosol] + 2 H+ [cytosol] + AMP [cytosol] + Myristoyl-CoA [cytosol] | several | 6.2.1.3 | NZ_CP042582_1_3287269_3285674 | -
fatty-acid-CoA ligase (tetradecenoate transport via vectoral Co-A coupling) | ATP [cytosol] + CoA [cytosol] + H+ [extracellular space] + tetradecenoate [extracellular space] -> PPi [cytosol] + H+ [cytosol] + AMP [cytosol] + Tetradecenoyl-CoA [cytosol] | several | 6.2.1.3 | NZ_CP042582_1_3287269_3285674 | -
fatty-acid-CoA ligase (hexadecanoate transport via vectoral Co-A coupling) | ATP [cytosol] + CoA [cytosol] + H+ [extracellular space] + Palmitate [extracellular space] -> PPi [cytosol] + 2 H+ [cytosol] + AMP [cytosol] + Palmitoyl-CoA [cytosol] | several | 6.2.1.3 | NZ_CP042582_1_3287269_3285674 | -
fatty-acid-CoA ligase (hexadecenoate transport via vectoral Co-A coupling) | ATP [cytosol] + CoA [cytosol] + H+ [extracellular space] + hexadecenoate [extracellular space] -> PPi [cytosol] + H+ [cytosol] + AMP [cytosol] + Hexadecenoyl-CoA [cytosol] | several | 6.2.1.3 | NZ_CP042582_1_3287269_3285674 | -
fatty-acid-CoA ligase (octadecanoate transport via vectoral Co-A coupling) | ATP [cytosol] + CoA [cytosol] + H+ [extracellular space] + ocdca [extracellular space] -> PPi [cytosol] + 2 H+ [cytosol] + AMP [cytosol] + strcoa [cytosol] | several | 6.2.1.3 | NZ_CP042582_1_3287269_3285674 | -
acyl-CoA oxidase (octadecanoyl-CoA), peroxisomal | H+ + O2 + strcoa -> H2O2 + (2E)-Octadecenoyl-CoA | cytosol | 1.3.3.6 | NZ_CP042582_1_3042916_3044061 | -
fatty-acid-CoA ligase (octadecenoate transport via vectoral Co-A coupling) | ATP [cytosol] + CoA [cytosol] + H+ [extracellular space] + octadecenoate [extracellular space] -> PPi [cytosol] + H+ [cytosol] + AMP [cytosol] + Octadecenoyl-CoA [cytosol] | several | 6.2.1.3 | NZ_CP042582_1_3287269_3285674 | -
fatty-acid-CoA ligase (hexanoate transport via vectoral Co-A coupling) | ATP [cytosol] + CoA [cytosol] + H+ [extracellular space] + Hexanoate [extracellular space] -> PPi [cytosol] + 2 H+ [cytosol] + AMP [cytosol] + Hexanoyl-CoA [cytosol] | several | 6.2.1.3 | NZ_CP042582_1_3287269_3285674 | -
fatty-acid-CoA ligase (octanoate transport via vectoral Co-A coupling) | ATP [cytosol] + CoA [cytosol] + H+ [extracellular space] + octanoate [extracellular space] -> PPi [cytosol] + 2 H+ [cytosol] + AMP [cytosol] + Octanoyl-CoA [cytosol] | several | 6.2.1.3 | NZ_CP042582_1_3287269_3285674 | -
octanoyl-CoA ligase | ATP + CoA + octanoate -> PPi + H+ + AMP + Octanoyl-CoA | cytosol | 6.2.1.3 | NZ_CP042582_1_3287269_3285674 | -
fatty-acid--CoA ligase (octadecynoate) | ATP + CoA + octadecynoate -> PPi + AMP + Octadecynoyl-CoA | cytosol | 6.2.1.3 | NZ_CP042582_1_3287269_3285674 | -
acyl-coenzyme A ligase | ATP + CoA + ocdca -> PPi + H+ + AMP + strcoa | cytosol | 6.2.1.3 | NZ_CP042582_1_3287269_3285674 | -
acyl-coenzyme A ligase | ATP + CoA + ddca -> PPi + H+ + AMP + Lauroyl-CoA | cytosol | 6.2.1.3 | NZ_CP042582_1_3287269_3285674 | -
fatty-acid--CoA ligase (decanoate), peroxisomal | ATP + CoA + Decanoate -> PPi + H+ + AMP + Decanoyl-CoA | cytosol | 6.2.1.3 | NZ_CP042582_1_3287269_3285674 | -
fatty-acid--CoA ligase (Iso-C16:1) | ATP + CoA + Fatty acid (Iso-C16:1) <-> PPi + H+ + AMP + Iso-C16:1 CoA | cytosol | 6.2.1.3 | NZ_CP042582_1_3287269_3285674 | -
fatty-acid--CoA ligase (anteiso-C17:1) | ATP + CoA + Fatty acid (Anteiso-C17:1) <-> PPi + H+ + AMP + Anteiso-C17:1 CoA | cytosol | 6.2.1.3 | NZ_CP042582_1_3287269_3285674 | -
fatty-acid--CoA ligase (Iso-C17:1) | ATP + CoA + Fatty acid (Iso-C17:1) <-> PPi + H+ + AMP + Iso-C17:1 CoA | cytosol | 6.2.1.3 | NZ_CP042582_1_3287269_3285674 | -
fatty-acid--CoA ligase (Iso-C14:0) | ATP + CoA + fa1 -> PPi + AMP + Iso-C14:0 CoA | cytosol | 6.2.1.3 | NZ_CP042582_1_3287269_3285674 | -
fatty-acid--CoA ligase (anteiso-C15:0) | ATP + CoA + fa4 -> PPi + AMP + Anteiso-C15:0 CoA | cytosol | 6.2.1.3 | NZ_CP042582_1_3287269_3285674 | -
fatty-acid--CoA ligase (Iso-C15:0) | ATP + CoA + fa3 -> PPi + AMP + Iso-C15:0 CoA | cytosol | 6.2.1.3 | NZ_CP042582_1_3287269_3285674 | -
fatty-acid--CoA ligase (Iso-C16:0) | ATP + CoA + fa6 -> PPi + AMP + Iso-C16:0 CoA | cytosol | 6.2.1.3 | NZ_CP042582_1_3287269_3285674 | -
fatty-acid--CoA ligase (Iso-C17:0) | ATP + CoA + fa11 -> PPi + AMP + Iso-C17:0 CoA | cytosol | 6.2.1.3 | NZ_CP042582_1_3287269_3285674 | -
acyl coa transferase (c18:1(c9)) | ATP + CoA + Oleate -> PPi + H+ + AMP + cis-octadec-9-enoyl-coa | cytosol | 6.2.1.3 | NZ_CP042582_1_3287269_3285674 | -